A KEGG organism pathway
Organism: Pseudomonas cichorii (Prokaryotes > Bacteria > other Gammaproteobacteria > Pseudomonas)
Genes are placed on KEGG's reference pathway by orthology. The organism may not use every step.
Only part of this genome's gene assignments is listed here.

[Reactions]
- Selenate => Adenylyl selenate. ATP + Selenate <=> Diphosphate + Adenylyl selenate (R04929, EC 2.7.7.4). Catalysed by bifunctional enzyme CysN/CysC: PCH70_42590; sulfate adenylyltransferase subunit 2: PCH70_42600.

Name of this pathway: Selenocompound metabolism - Pseudomonas cichorii
KEGG pathway pci00450
Class: Metabolism > Metabolism of other amino acids
